Taurine and hypotaurine metabolism in Bacteroides cutis (metagenomic species pangenome msp_0363)
Subsystem of Gut microbiome atlas model msp_0363, a genome-scale metabolic model of Bacteroides cutis (metagenomic species pangenome msp_0363). It holds 4 reactions.
The model file names no subsystems; reactions are grouped by the subsystem or pathway that their identifiers have in BiGG, VMH, KEGG or MetaCyc, so a group may be only a fragment of its pathway.

1. Acetyl-CoA:orthophosphate acetyltransferase, EC 2.3.1.8
   Phosphate + Acetyl-CoA + H+ <-> CoA + Acetylphosphate  (cytosol)

2. ATP:acetate phosphotransferase, EC 2.7.2.1, 2.7.2.15
   ADP + Acetylphosphate -> ATP + Acetate + H+  (cytosol)

3. 3-Sulfoalanine carboxy-lyase, EC 4.1.1.15, 4.1.1.29
   H+ + L-Cysteate -> CO2 + Taurine  (cytosol)

4. 3-Sulfino-L-alanine carboxy-lyase, EC 4.1.1.15, 4.1.1.29
   H+ + 3-Sulfinoalanine -> CO2 + Hypotaurine  (cytosol)